Pathway: Lipoic acid metabolism - Flammeovirgaceae bacterium
KEGG pathway fbt00785
Organism: Flammeovirgaceae bacterium (Prokaryotes > Bacteria > Bacteroidota > unclassified Flammeovirgaceae)
The steps and any description are KEGG's general ones. This genome's genes are matched to them by orthology.
Class: Metabolism > Metabolism of cofactors and vitamins

## Pyruvate oxidation, pyruvate => acetyl-CoA (module M00307, complete in this genome)
1) Pyruvate + Thiamin diphosphate => 2-(alpha-Hydroxyethyl)thiamine diphosphate. Pyruvate + Thiamin diphosphate <=> 2-(alpha-Hydroxyethyl)thiamine diphosphate + CO2 (R00014, EC 1.2.4.1). Catalysed by pyruvate dehydrogenase E1 component subunit alpha: D770_17720; pyruvate dehydrogenase E1 component subunit beta: D770_03730.
2) 2-(alpha-Hydroxyethyl)thiamine diphosphate + Enzyme N6-(lipoyl)lysine <=> [Dihydrolipoyllysine-residue acetyltransferase] S-acetyldihydrolipoyllysine + Thiamin diphosphate (R03270, EC 1.2.4.1). Catalysed by pyruvate dehydrogenase E1 component subunit alpha: D770_17720; pyruvate dehydrogenase E1 component subunit beta: D770_03730.
3) [Dihydrolipoyllysine-residue acetyltransferase] S-acetyldihydrolipoyllysine => Acetyl-CoA + Enzyme N6-(dihydrolipoyl)lysine. Acetyl-CoA + Enzyme N6-(dihydrolipoyl)lysine <=> CoA + [Dihydrolipoyllysine-residue acetyltransferase] S-acetyldihydrolipoyllysine (R02569, EC 2.3.1.12). Catalysed by pyruvate dehydrogenase E2 component (dihydrolipoyllysine-residue acetyltransferase): D770_09275.
  Alternative to steps 1-3: Pyruvate => Acetyl-CoA. Pyruvate + CoA + NAD+ <=> Acetyl-CoA + CO2 + NADH + H+ (R00209, EC 1.2.1.104). Catalysed by pyruvate dehydrogenase E1 component subunit alpha: D770_17720; pyruvate dehydrogenase E1 component subunit beta: D770_03730; dihydrolipoyl dehydrogenase: D770_09845, D770_11135; pyruvate dehydrogenase E2 component (dihydrolipoyllysine-residue acetyltransferase): D770_09275.
4) Enzyme N6-(dihydrolipoyl)lysine <=> Enzyme N6-(lipoyl)lysine. Enzyme N6-(dihydrolipoyl)lysine + NAD+ <=> Enzyme N6-(lipoyl)lysine + NADH + H+ (R07618, EC 1.8.1.4). Catalysed by dihydrolipoyl dehydrogenase: D770_09845, D770_11135.

## Lipoic acid biosynthesis, plants and bacteria, octanoyl-ACP => dihydrolipoyl-E2/H (module M00881, complete in this genome)
1) Octanoyl-[acp] => [Lipoyl-carrier protein E2]-N6-octanoyl-L-lysine. Octanoyl-[acp] + Lipoyl-carrier protein E2 <=> [Lipoyl-carrier protein E2]-N6-octanoyl-L-lysine + Acyl-carrier protein (R12427, EC 2.3.1.181). Catalysed by lipoyl(octanoyl) transferase: D770_13630.
2) [Lipoyl-carrier protein E2]-N6-octanoyl-L-lysine => Enzyme N6-(dihydrolipoyl)lysine. [Lipoyl-carrier protein E2]-N6-octanoyl-L-lysine + [Fe-S] cluster scaffold protein carrying a [4Fe-4S]2+ cluster + 2 S-Adenosyl-L-methionine + 2 Reduced [2Fe-2S] ferredoxin + 8 H+ <=> Enzyme N6-(dihydrolipoyl)lysine + [Fe-S] cluster scaffold protein + 2 Hydrogen sulfide + 4 Fe2+ + 2 L-Methionine + 2 5'-Deoxyadenosine + 2 Oxidized [2Fe-2S] ferredoxin (R12423, EC 2.8.1.8). Catalysed by lipoyl synthase: D770_18580.
3) From the substrate of step 1: Octanoyl-[acp] => [Glycine cleavage system H]-N6-octanoyl-L-lysine. Octanoyl-[acp] + Glycine cleavage system H <=> [Glycine cleavage system H]-N6-octanoyl-L-lysine + Acyl-carrier protein (R12428, EC 2.3.1.181). Catalysed by lipoyl(octanoyl) transferase: D770_13630.
4) [Glycine cleavage system H]-N6-octanoyl-L-lysine => Dihydrolipoylprotein. [Glycine cleavage system H]-N6-octanoyl-L-lysine + [Fe-S] cluster scaffold protein carrying a [4Fe-4S]2+ cluster + 2 S-Adenosyl-L-methionine + 2 Reduced [2Fe-2S] ferredoxin + 8 H+ <=> Dihydrolipoylprotein + [Fe-S] cluster scaffold protein + 2 Hydrogen sulfide + 4 Fe2+ + 2 L-Methionine + 2 5'-Deoxyadenosine + 2 Oxidized [2Fe-2S] ferredoxin (R12424, EC 2.8.1.8). Catalysed by lipoyl synthase: D770_18580.

## Glycine cleavage system (module M00621, complete in this genome)
1) Glycine + Lipoylprotein <=> [Protein]-S8-aminomethyldihydrolipoyllysine + CO2 (R03425, EC 1.4.4.2). Catalysed by glycine cleavage system P protein (glycine dehydrogenase): D770_18625.
2) [Protein]-S8-aminomethyldihydrolipoyllysine + Tetrahydrofolate <=> Dihydrolipoylprotein + 5,10-Methylenetetrahydrofolate + Ammonia (R04125, EC 2.1.2.10). Catalysed by glycine cleavage system T protein (aminomethyltransferase): gcvT (D770_18130).
3) Dihydrolipoylprotein <=> Lipoylprotein. Dihydrolipoylprotein + NAD+ <=> Lipoylprotein + NADH + H+ (R03815, EC 1.8.1.4). Catalysed by dihydrolipoyl dehydrogenase: D770_09845, D770_11135.
4) From the substrate of step 2: Glycine + Tetrahydrofolate => Ammonia + 5,10-Methylenetetrahydrofolate. Glycine + Tetrahydrofolate + NAD+ <=> 5,10-Methylenetetrahydrofolate + Ammonia + CO2 + NADH + H+ (R01221, EC 1.4.1.27). Catalysed by glycine cleavage system P protein (glycine dehydrogenase): D770_18625; dihydrolipoyl dehydrogenase: D770_09845, D770_11135; glycine cleavage system T protein (aminomethyltransferase): gcvT.

## Further reactions
  2-Oxoglutarate + Thiamin diphosphate => 3-Carboxy-1-hydroxypropyl-ThPP. 2-Oxoglutarate + Thiamin diphosphate <=> 3-Carboxy-1-hydroxypropyl-ThPP + CO2 (R00621, EC 1.2.4.2). Catalysed by 2-oxoglutarate dehydrogenase E1 component: sucA (D770_11125).
  3-Carboxy-1-hydroxypropyl-ThPP + Enzyme N6-(lipoyl)lysine <=> [Dihydrolipoyllysine-residue succinyltransferase] S-succinyldihydrolipoyllysine + Thiamin diphosphate (R03316, EC 1.2.4.2). Catalysed by 2-oxoglutarate dehydrogenase E1 component: sucA.
  Links Thiamin diphosphate + 3-Methyl-2-oxobutanoic acid and 2-Methyl-1-hydroxypropyl-ThPP. 3-Methyl-2-oxobutanoic acid + Thiamin diphosphate <=> 2-Methyl-1-hydroxypropyl-ThPP + CO2 (R07599, EC 1.2.4.4). Catalysed by 2-oxoisovalerate dehydrogenase E1 component: D770_08525, D770_18555.
  Links 2-Methyl-1-hydroxypropyl-ThPP + Enzyme N6-(lipoyl)lysine and Thiamin diphosphate + [Dihydrolipoyllysine-residue (2-methylpropanoyl)transferase] S-(2-methylpropanoyl)dihydrolipoyllysine. 2-Methyl-1-hydroxypropyl-ThPP + Enzyme N6-(lipoyl)lysine <=> [Dihydrolipoyllysine-residue (2-methylpropanoyl)transferase] S-(2-methylpropanoyl)dihydrolipoyllysine + Thiamin diphosphate (R07600, EC 1.2.4.4). Catalysed by 2-oxoisovalerate dehydrogenase E1 component: D770_08525, D770_18555.
  Links Thiamin diphosphate + 4-Methyl-2-oxopentanoate and 3-Methyl-1-hydroxybutyl-ThPP. 4-Methyl-2-oxopentanoate + Thiamin diphosphate <=> 3-Methyl-1-hydroxybutyl-ThPP + CO2 (R07601, EC 1.2.4.4). Catalysed by 2-oxoisovalerate dehydrogenase E1 component: D770_08525, D770_18555.
  Links 3-Methyl-1-hydroxybutyl-ThPP + Enzyme N6-(lipoyl)lysine and Thiamin diphosphate + [Dihydrolipoyllysine-residue (2-methylpropanoyl)transferase] S-(3-methylbutanoyl)dihydrolipoyllysine. 3-Methyl-1-hydroxybutyl-ThPP + Enzyme N6-(lipoyl)lysine <=> [Dihydrolipoyllysine-residue (2-methylpropanoyl)transferase] S-(3-methylbutanoyl)dihydrolipoyllysine + Thiamin diphosphate (R07602, EC 1.2.4.4). Catalysed by 2-oxoisovalerate dehydrogenase E1 component: D770_08525, D770_18555.
  Links Thiamin diphosphate + (S)-3-Methyl-2-oxopentanoic acid and 2-Methyl-1-hydroxybutyl-ThPP. (S)-3-Methyl-2-oxopentanoic acid + Thiamin diphosphate <=> 2-Methyl-1-hydroxybutyl-ThPP + CO2 (R07603, EC 1.2.4.4). Catalysed by 2-oxoisovalerate dehydrogenase E1 component: D770_08525, D770_18555.
  Links 2-Methyl-1-hydroxybutyl-ThPP + Enzyme N6-(lipoyl)lysine and Thiamin diphosphate + [Dihydrolipoyllysine-residue (2-methylpropanoyl)transferase] S-(2-methylbutanoyl)dihydrolipoyllysine. 2-Methyl-1-hydroxybutyl-ThPP + Enzyme N6-(lipoyl)lysine <=> [Dihydrolipoyllysine-residue (2-methylpropanoyl)transferase] S-(2-methylbutanoyl)dihydrolipoyllysine + Thiamin diphosphate (R07604, EC 1.2.4.4). Catalysed by 2-oxoisovalerate dehydrogenase E1 component: D770_08525, D770_18555.
  [Dihydrolipoyllysine-residue succinyltransferase] S-glutaryldihydrolipoyllysine => Enzyme N6-(dihydrolipoyl)lysine + Glutaryl-CoA. Glutaryl-CoA + Enzyme N6-(dihydrolipoyl)lysine <=> CoA + [Dihydrolipoyllysine-residue succinyltransferase] S-glutaryldihydrolipoyllysine (R02571, EC 2.3.1.61). Catalysed by 2-oxoglutarate dehydrogenase E2 component (dihydrolipoamide succinyltransferase): D770_06600, D770_11130.
  [Dihydrolipoyllysine-residue succinyltransferase] S-succinyldihydrolipoyllysine => Succinyl-CoA + Enzyme N6-(dihydrolipoyl)lysine. Succinyl-CoA + Enzyme N6-(dihydrolipoyl)lysine <=> CoA + [Dihydrolipoyllysine-residue succinyltransferase] S-succinyldihydrolipoyllysine (R02570, EC 2.3.1.61). Catalysed by 2-oxoglutarate dehydrogenase E2 component (dihydrolipoamide succinyltransferase): D770_06600, D770_11130.

## Modules complete in this genome
  Glycine cleavage system (M00621)
  Pyruvate oxidation, pyruvate => acetyl-CoA (M00307)
  Lipoic acid biosynthesis, plants and bacteria, octanoyl-ACP => dihydrolipoyl-E2/H (M00881)
